Organism: Mycobacterium shottsii. Proteins placed by automatic annotation (unreviewed entries).

Sub-pathway: sirohydrochlorin from precorrin-2
Step 1 of 1: precorrin-2 dehydrogenase (EC 1.3.1.76). Genes: cysG (MSHO_53140, A0A7I7LKZ2)
  precorrin-2 + NAD(+) = sirohydrochlorin + NADH + 2 H(+) [RHEA:15613]

Pathway: siroheme biosynthesis (porphyrin-containing compound metabolism) in Mycobacterium shottsii.
